FAD biosynthesis in Mycobacterium bourgelatii

Class: Cofactor biosynthesis. Proteins placed by automatic annotation (unreviewed entries).

Sub-pathway: FAD from FMN
Step 1 of 1: FAD synthase (EC 2.7.7.2); riboflavin kinase (EC 2.7.1.26). Genes: ribF (MBOU_18290, A0A7I9YMD0)
  FMN + ATP + H(+) = FAD + diphosphate [RHEA:17237]
  riboflavin + ATP = FMN + ADP + H(+) [RHEA:14357]
